SNARE interactions in vesicular transport - Anopheles nili
KEGG pathway anil04130
Organism: Anopheles nili (Eukaryotes > Animals > Insects > Diptera)
Projected from a reference pathway through KEGG orthologs, so not all of it need apply to this organism.
Only part of this genome's gene assignments is listed here.
Class: Genetic Information Processing > Folding, sorting and degradation

[Interactions and regulation (reference wiring, genes placed by orthology)]
128723076 [VAMP2] activates Syx1A.
Ykt6 activates Syx7.
Bet1 activates the complex of Sec22 + Membrin + Syx5.
Sec22 activates the complex of Use1 + Syx18.

[Genes]
Syx1A (128725352): syntaxin 1A [K04560]
Syx7 (128724239): syntaxin 7 [K08488]
Syx5 (128723080): syntaxin 5 [K08490]
Syx17 (128722874): syntaxin 17 [K08491]
Syx18 (128720018): syntaxin 18 [K08492]
Gos28 (128731907): Golgi SNAP receptor complex member 1 [K08495]
Membrin (128731981): Golgi SNAP receptor complex member 2 [K08496]
128723358: syntaxin 6 [K08498]
Bet1 (128731668): blocked early in transport 1 [K08504]
Use1 (128726009): unconventional SNARE in the endoplasmic reticulum protein 1 [K08507]
Vamp7 (128728639): vesicle-associated membrane protein 7 [K08515]
Ykt6 (128728665): synaptobrevin homolog YKT6 [K08516]
Sec22 (128727247): vesicle transport protein SEC22 [K08517]
128723076: vesicle-associated membrane protein 2 [K13504]
